Organism: Olea europaea
Source: MapMan bin assignment (PLAZA 5.0)

Deoxyhypusine synthase (1):
Oeu052128.1

Deoxyhypusine hydroxylase (4):
Oeu025823.1, Oeu058648.1, Oeu016862.1, Oeu041828.1

MapMan bin: Protein biosynthesis > translation elongation > eEF5 poly-P/G elongation factor activity > regulatory eEF5 hypusination
Identifier: 17.5.3.2
Parent bin: Protein biosynthesis > translation elongation > eEF5 poly-P/G elongation factor activity
Child terms with annotated genes: Protein biosynthesis > translation elongation > eEF5 poly-P/G elongation factor activity > regulatory eEF5 hypusination > deoxyhypusine synthase (1); Protein biosynthesis > translation elongation > eEF5 poly-P/G elongation factor activity > regulatory eEF5 hypusination > deoxyhypusine hydroxylase (4)
